Protein biosynthesis > aminoacyl-tRNA synthetase activities > alanine-tRNA ligase
Lactuca sativa, MapMan bin assignment (PLAZA 5.0)

Identifier: 17.2.1
Parent bin: Protein biosynthesis > aminoacyl-tRNA synthetase activities

Genes assigned to this bin (2):
- Lsat_1_v5_gn_8_121800
- Lsat_1_v5_gn_7_108581
